Pathway: Chloroalkane and chloroalkene degradation - Halobacillus naozhouensis
KEGG pathway hnz00625
Organism: Halobacillus naozhouensis (Prokaryotes > Bacteria > Bacilli > Halobacillus)
Projected from a reference pathway through KEGG orthologs, so not all of it need apply to this organism.
Class: Metabolism > Xenobiotics biodegradation and metabolism

Reactions
* Chloroacetaldehyde => Chloroacetic acid. Chloroacetaldehyde + NAD+ + H2O <=> Chloroacetic acid + NADH + H+ (R05286, EC 1.2.1.3). Catalysed by aldehyde dehydrogenase (NAD+): P9989_04310, P9989_17995, P9989_18985, P9989_20790.
* Chloroacetic acid => Glycolate. Chloroacetic acid + H2O <=> Glycolate + Hydrochloric acid (R05287, EC 3.8.1.2). Catalysed by 2-haloacid dehalogenase: P9989_15455.
* trans-3-Chloro-2-propene-1-ol => trans-3-Chloroallyl aldehyde. trans-3-Chloro-2-propene-1-ol + NAD+ <=> trans-3-Chloroallyl aldehyde + NADH + H+ (R05233, EC 1.1.1.1). Catalysed by S-(hydroxymethyl)glutathione dehydrogenase / alcohol dehydrogenase: P9989_04770, P9989_15055.
* trans-3-Chloroallyl aldehyde => trans-3-Chloroacrylic acid. trans-3-Chloroallyl aldehyde + H2O <=> trans-3-Chloroacrylic acid + 2 H+ (R05237, EC 1.2.1.3). Catalysed by aldehyde dehydrogenase (NAD+): P9989_04310, P9989_17995, P9989_18985, P9989_20790.
* cis-3-Chloro-2-propene-1-ol => cis-3-Chloroallyl aldehyde. cis-3-Chloro-2-propene-1-ol + NAD+ <=> cis-3-Chloroallyl aldehyde + NADH + H+ (R05234, EC 1.1.1.1). Catalysed by S-(hydroxymethyl)glutathione dehydrogenase / alcohol dehydrogenase: P9989_04770, P9989_15055.
* cis-3-Chloroallyl aldehyde => cis-3-Chloroacrylic acid. cis-3-Chloroallyl aldehyde + H2O <=> cis-3-Chloroacrylic acid + 2 H+ (R05238, EC 1.2.1.3). Catalysed by aldehyde dehydrogenase (NAD+): P9989_04310, P9989_17995, P9989_18985, P9989_20790.
